Iron-sulfur cluster biosynthesis in Clostridium gasigenes

Class: Cofactor biosynthesis. Proteins placed by automatic annotation (unreviewed entries).

Member: cysteine desulfurase (EC 2.8.1.7). Genes: iscS (SAMN04488529_103166, A0A1H0RFC2)
  (sulfur carrier)-H + L-cysteine = (sulfur carrier)-SH + L-alanine [RHEA:43892]
